# Photosynthesis > photophosphorylation > photosystem II > LHC-II complex > component LHCb5

Organism: Manihot esculenta
Source: MapMan bin assignment (MapMan store resource 540)

Genes assigned to this bin (1):
- LOC110600717 (chlorophyll a-b binding protein CP26, chloroplastic)

Identifier: 1.1.1.1.3
Parent bin: Photosynthesis > photophosphorylation > photosystem II > LHC-II complex
